L-arginine biosynthesis in Aminipila luticellarii

Class: Amino-acid biosynthesis. Proteins placed by automatic annotation (unreviewed entries).

Sub-pathway: carbamoyl phosphate from bicarbonate
Step 1 of 1: carbamoyl-phosphate synthase (glutamine-hydrolyzing) (EC 6.3.5.5). Genes: carA (EQM06_09015, A0A410PWQ8)
  hydrogencarbonate + L-glutamine + 2 ATP + H2O = carbamoyl phosphate + L-glutamate + 2 ADP + phosphate + 2 H(+) [RHEA:18633]
  L-glutamine + H2O = L-glutamate + NH4(+) [RHEA:15889]
Step 1 of 1: carbamoyl-phosphate synthase (glutamine-hydrolyzing) (EC 6.3.5.5); carbamoyl-phosphate synthase (ammonia) (EC 6.3.4.16). Genes: carB (EQM06_09010, A0A410PWR0)
  hydrogencarbonate + L-glutamine + 2 ATP + H2O = carbamoyl phosphate + L-glutamate + 2 ADP + phosphate + 2 H(+) [RHEA:18633]
  hydrogencarbonate + NH4(+) + 2 ATP = carbamoyl phosphate + 2 ADP + phosphate + 2 H(+) [RHEA:18029]

Sub-pathway: L-arginine from L-ornithine and carbamoyl phosphate
Step 2 of 3: argininosuccinate synthase (EC 6.3.4.5). Genes: argG (EQM06_04520, A0A410PUE4)
  L-citrulline + L-aspartate + ATP = 2-(N(omega)-L-arginino)succinate + AMP + diphosphate + H(+) [RHEA:10932]
Step 3 of 3: argininosuccinate lyase (EC 4.3.2.1). Genes: argH (EQM06_11680, A0A410PY13)
  2-(N(omega)-L-arginino)succinate = fumarate + L-arginine [RHEA:24020]

Not placed at a step:
Other members. Genes: argR (EQM06_05530, A0A410PUV7)
